IgSF CAM signaling - Geospiza fortis (medium ground-finch)
KEGG pathway gfr04517
Organism: Geospiza fortis (medium ground-finch) (Eukaryotes > Animals > Birds > Passeriformes)
The steps and any description are KEGG's general ones. This genome's genes are matched to them by orthology.

Interactions and regulation (reference wiring, genes placed by orthology):
  Key: -> activation, -| inhibition, => induced expression, =| repressed expression, --- binding, -+- dissociation, ..> indirect effect, -/- lost interaction, ... state change.
  NRCAM --- NRCAM
  NRCAM -> the complex of NRP2 + PLXNA1 group (PLXNA1, PLXNA2, PLXNA4, 102039897 [PLXNA]); ANK2/ANK3; EZR; KCNQ2/KCNQ3
  ANK2/ANK3 --- SPTBN4 group (SPTBN4, SPTBN5, SPTBN1, SPTAN1)
  EZR --- ACTB/102043209 [ACTB_G1]
  PTK2 -> FYN/SRC
  FYN/SRC -> RHOA
  F11R --- F11R
  F11R -> AFDN; RAPGEF6/RAPGEF2; the complex of PARD3 + PARD6B/PARD6A/PARD6G + PRKCI; TJP1/TJP2
  RAPGEF6/RAPGEF2 -> RAP1A/RAP1B
  AFDN -> RAP1A/RAP1B
  NFASC --- NRCAM
  CNTN1/CNTN2 --- NRCAM
  GLDN --- NRCAM
  NTN1/NTN3 --- UNC5D group (UNC5D, UNC5B, UNC5A, UNC5C)
  UNC5D group -> PTPN11
  SRC -> UNC5D group (phosphorylation)
  PTK2 -> UNC5D group (phosphorylation)
  PAK1 -> CDC42; RAC1
  PLCG1/PLCG2/102038983 [PLCG1] -> D-myo-Inositol 1,4,5-trisphosphate
  ITGB3 --- F11R
  ITGB2 --- F11R
  JAM2/JAM3 --- JAM2
  JAM2 -> the complex of PARD3 + PARD6B/PARD6A/PARD6G + PRKCI; TJP1/TJP2
  ITGA4/ITGB1 --- JAM2
  JAM2/JAM3 --- JAM3
  JAM3 -> the complex of PARD3 + PARD6B/PARD6A/PARD6G + PRKCI; TJP1/TJP2
  CXADR --- JAM3
  ITGB2 --- JAM3
  GLDN --- NFASC
  NFASC -> ANK2/ANK3; EZR; SCN8A
  MAP2 --- TUBA8 group (TUBA8, TUBAL3, TUBA1C, TUBB1, TUBB4B, TUBB6, 102034544 [TUBA], 102037468 [TUBA], 102037641 [TUBA], 102045328 [TUBA], 102045507 [TUBA], 102035093 [TUBB])
  SLIT1/SLIT2 --- ROBO1/ROBO2
  ROBO1/ROBO2 -> SRGAP3/SRGAP2/SRGAP1; ABL1
  ROBO1/ROBO2 -| AKT1/AKT3
  ABL1 -| CTNNB1 (phosphorylation)
  CTNNB1 --- CDH2
  SRGAP3/SRGAP2/SRGAP1 -| CDC42; RHOA
  AKT1/AKT3 -| GSK3B (phosphorylation)
  GSK3B -| CTNNB1 (phosphorylation)
  ROBO3 -> ROBO1/ROBO2
  ITGB3 --- JAM3
  IGSF5 --- IGSF5
  IGSF5 -> MAGI1
  JAM3/106631969 [JAML] --- CXADR
  CXADR -> TJP1; MPDZ; MAGI1; RAPGEF6
  MAGI1 -> RAP1A/RAP1B
  RAPGEF6 -> RAP1A/RAP1B
  CXADR --- CXADR
  NRCAM --- NFASC
  the complex of CNTNAP1 + CNTN1 --- NFASC
  SLIT2 --- ROBO2
  ROBO2 -> SRGAP3/SRGAP2/SRGAP1
  SRGAP3/SRGAP2/SRGAP1 -| the complex of MYH11/MYH10/MYH9 + MYL12B/MYL9
  the complex of WASL + PAK6 group (PAK6, PAK1, PAK2, PAK3, PAK5, 102033882 [PAK3]) -> ACTB/102043209 [ACTB_G1]
  ESAM --- ESAM
  ESAM -> MAGI1
  CLMP --- CLMP
  CLMP -> TJP1
  106631969 [JAML] --- 106631969 [JAML]
  CXADR --- 106631969 [JAML]
  CNTN1 --- CNTN1
  CNTN1 -> EPB41L3/EPB41L1/EPB41L2; FYN
  EPB41L3/EPB41L1/EPB41L2 --- SPTAN1
  NFASC --- CNTN1
  NRCAM --- CNTN1
  PTPRZ1 --- CNTN1
  CNTN2 --- CNTN2
  CNTN2 -> EPB41L3/EPB41L1/EPB41L2; KCNA1 group (KCNA1, KCNA2, KCNA4, KCNA6); LYN
  CNTNAP1 -> CNTN1
  SLIT2 --- the complex of ROBO1 + ROBO4
  the complex of ROBO1 + ROBO4 -> UNC5D group; CDC42; PXN; GIT1
  UNC5D group -| KDR
  GIT1 -| ARF6
  ARF6 -> RAC1
  PXN -| ARF6
  CDC42 -> BAIAP2
  BAIAP2 -> ACTB/102043209 [ACTB_G1] (indirect effect)
  SLIT3 --- the complex of ROBO1 + ROBO4
  ITGA4/ITGB1 --- 106631969 [JAML]
  PTPRD/PTPRF/PTPRS --- PTPRD/PTPRF/PTPRS
  PTPRD/PTPRF/PTPRS -> PPFIA1/PPFIA4/PPFIA2; the complex of CASKIN2/CASKIN1 + CASK; TRIO
  PPFIA1/PPFIA4/PPFIA2 -> ERC1; RIMS1; GIT1; GRIP2/GRIP1
  TRIO -> RHOA; RAC1
  LRFN5 --- PTPRD/PTPRF/PTPRS
  LRRC4C --- PTPRF
  NCAM1/NCAM2 --- CNTN2
  NRCAM --- CNTN2
  APP --- CNTN2
  PTPRZ1 --- CNTN2
  CNTNAP2 -> CNTN2
  KIRREL3/102034084 [KIRREL] --- KIRREL3/102034084 [KIRREL]
  KIRREL3/102034084 [KIRREL] -> CD2AP; TJP1; NCK2; the complex of PARD3 + PARD6B/PARD6A/PARD6G + PRKCI; CASK
  NCK2 -> WASL (indirect effect)
  WASL -> ARPC5 group (ARPC5, ARPC3, ARPC1A, ARPC1B, ACTR3, ACTR3B, ACTR2, ARPC2) (indirect effect)
  ARPC5 group -> ACTB/102043209 [ACTB_G1]
  TJP1 -> MAGI1/MAGI2 (indirect effect)
  MAGI1/MAGI2 -> ACTB/102043209 [ACTB_G1]
  CD2AP -> NPHS2 (indirect effect)
  NPHS2 -> TRPC6; ACTB/102043209 [ACTB_G1]
  NTRK3 --- PTPRS
  PTPRS -> CTNNB1 (dephosphorylation)
  CTNNB1 --- CDH1
  LRRTM4 --- PTPRS
  SLITRK1 group (SLITRK1, SLITRK4, SLITRK5, SLITRK6, SLITRK2) --- PTPRS
  IL1RAPL2/102032749 [IL1RAPL] --- PTPRD
  PTPRD -> MTSS1/MTSS2
  IL1RAP --- PTPRD
  NLGN1/NLGN4X/NLGN3 --- PTPRD
  MPZ --- MPZ
  MPZ -> PMP2; PMP22; MBP
  RHOA/RAC1 -> PTK2; BCAR1; PXN; MYLK4 group (MYLK4, MYLK2, MYLK3, MYLK) (indirect effect)
  RHOA/RAC1 -> MSN/RDX/EZR; ACTN1/102033981 [ACTN1_4]
  ACTN1/102033981 [ACTN1_4] --- ACTB/102043209 [ACTB_G1]
  MSN/RDX/EZR --- ACTB/102043209 [ACTB_G1]
  PRKCA/PRKCB/102040754 [PRKCG] -> MAPK11 group (MAPK11, MAPK13, MAPK12, MAPK14); MAPK8/MAPK9/MAPK10; MAPK1 (indirect effect)
  SLITRK1/SLITRK3/SLITRK2 --- PTPRD
  NECTIN3/NECTIN1 --- NECTIN1
  NECTIN1 -> AFDN
  AFDN -> LMO7; SSX2IP; ACTN1/102033981 [ACTN1_4]; SORBS1; VCL; CDC42
  SSX2IP -> ACTB/102043209 [ACTB_G1]
  LMO7 -> ACTB/102043209 [ACTB_G1]
  ACTN1/102033981 [ACTN1_4] -> ACTB/102043209 [ACTB_G1]
  CDC42 -> IQGAP1 (indirect effect)
  RAP1A/RAP1B -> IQGAP1 (indirect effect)
  SORBS1 -> ACTB/102043209 [ACTB_G1]
  VCL -> ACTB/102043209 [ACTB_G1]
  CD96 --- NECTIN1
  NECTIN3/NECTIN1 --- NECTIN3
  NECTIN3 -> AFDN
  CADM1 group (CADM1, CADM2, CADM3, NECTIN1) --- CADM3
  CADM3 -> CASK; MPP3/PALS2; EPB41L3/EPB41L1/EPB41L2
  MPP3/PALS2 -> ACTB/102043209 [ACTB_G1] (indirect effect)
  CASK -> ACTB/102043209 [ACTB_G1] (indirect effect)
  EPB41L3/EPB41L1/EPB41L2 -> ACTB/102043209 [ACTB_G1] (indirect effect)
  CADM2 group (CADM1, CADM2, NECTIN3, CADM3) --- CADM1
  CADM1 -> CASK; MPP3/PALS2; EPB41L3/EPB41L1/EPB41L2
  102034256 [CD84] --- 102034256 [CD84]
  102034256 [CD84] -> SH2D1A; SH2D1B; PTPN6/PTPN11; INPP5D; CSK
  SH2D1A -> FYN/LCK
  FYN/LCK -> PRKCQ; INPP5D (phosphorylation)
  INPP5D -> DOK1 (indirect effect)
  DOK1 -> RASA1/102040076 [RASA1] (indirect effect)
  SH2D1B -> FYN
  FYN -> PLCG1/PLCG2/102038983 [PLCG1] (phosphorylation)
  PLCG1/PLCG2/102038983 [PLCG1] -> Calcium cation (indirect effect)
  PLCG1/PLCG2/102038983 [PLCG1] -> MAPK1 (indirect effect)
  CRTAM --- CADM1
  CD226 -> the complex of ITGB2 + FYN; GRB2
  GRB2 -> LCP2
  GRB2 -> PIK3R1 group (PIK3R1, PIK3R2, PIK3R3, PIK3CB, PIK3CD, PIK3CA) (indirect effect)
  PIK3R1 group -> AKT1/AKT3 (indirect effect)
  AKT1/AKT3 -| FOXO1 (phosphorylation)
  LCP2 -> VAV2 (indirect effect)
  VAV2 -> PLCG1/PLCG2/102038983 [PLCG1] (indirect effect)
  GRB2 -> INPP5D
  INPP5D -| MAP2K1/MAP2K2; PIK3R1 group; TRAF6 (indirect effect)
  CD80 --- CD28
  CD28 -> PIK3R1 group; GRB2
  PIK3R1 group -> PDPK1 (indirect effect)
  PDPK1 -> AKT1/AKT3 (indirect effect)
  CD86 --- CD28
  NECTIN1 --- CD96
  CD96 -> GRB2

Genes:
  NRCAM (102037064): neuronal cell adhesion molecule [K06756]
  NFASC (102040749): neurofascin [K06757]
  CNTN1 (102039887): contactin 1 [K06759]
  CNTN2 (102041771): contactin 2 [K06760]
  GLDN (102039173): gliomedin [K16364]
  ANK2 (102038981): ankyrin 2 [K09255]
  ANK3 (102034634): ankyrin 3 [K09259]
  SPTAN1 (102032053): spectrin alpha, non-erythrocytic 1 [K06114]
  SPTBN4 (102034926): spectrin beta chain, non-erythrocytic 4 [K06115]
  SPTBN5 (102035961): spectrin beta, non-erythrocytic 5 [K06115]
  SPTBN1 (102040664): spectrin beta, non-erythrocytic 1 [K06115]
  EZR (102044183): ezrin [K08007]
  ACTB (102041442): actin beta [K05692]
  102043209: actin, cytoplasmic type 5 [K05692]
  KCNQ2 (102033438): potassium voltage-gated channel subfamily Q member 2 [K04927]
  KCNQ3 (102033222): potassium voltage-gated channel subfamily Q member 3 [K04928]
  NRP2 (102040818): neuropilin 2 [K06819]
  PLXNA1 (102033715): plexin A1 [K06820]
  102039897: plexin-A4 [K06820]
  PLXNA2 (102042658): plexin A2 [K06820]
  PLXNA4 (102045089): plexin-A4 [K06820]
  MAP2 (102035892): microtubule associated protein 2 [K10430]
  102034544: tubulin alpha-8 chain-like [K07374]
  TUBA8 (102036763): tubulin alpha 8 [K07374]
  102037468: tubulin alpha-5 chain-like [K07374]
  102037641: tubulin alpha-4A chain [K07374]
  TUBAL3 (102043592): tubulin alpha like 3 [K07374]
  TUBA1C (102044587): tubulin alpha-8 chain [K07374]
  102045328: tubulin alpha-1A chain [K07374]
  102045507: tubulin alpha-3 chain [K07374]
  TUBB1 (102034895): tubulin beta 1 class VI [K07375]
  102035093: tubulin beta-7 chain-like [K07375]
  TUBB4B (102035690): tubulin beta 4B class IVb [K07375]
  TUBB6 (102044972): tubulin beta 6 class V [K07375]
  KDR (102042381): kinase insert domain receptor [K05098; EC 2.7.10.1]
  FGFR1 (102033908): fibroblast growth factor receptor 1 [K04362; EC 2.7.10.1]
  NRP1 (102040154): neuropilin 1 [K06724]
  CNTNAP1 (102042162): contactin associated protein 1 [K07379]
  SCN8A (102035943): sodium channel protein type 8 subunit alpha [K04840]
  PTPRZ1 (102036804): protein tyrosine phosphatase, receptor type Z1 [K08114; EC 3.1.3.48]
  EPB41L3 (102031347): erythrocyte membrane protein band 4.1 like 3 [K23961]
  EPB41L1 (102033690): erythrocyte membrane protein band 4.1 like 1 [K23961]
  EPB41L2 (102045389): erythrocyte membrane protein band 4.1 like 2 [K23961]
  FYN (102037765): FYN proto-oncogene, Src family tyrosine kinase [K05703; EC 2.7.10.2]
  NCAM1 (102032403): neural cell adhesion molecule 1 [K06491]
  NCAM2 (102040342): neural cell adhesion molecule 2 [K06491]
  APP (102035016): amyloid beta precursor protein [K04520]
  CNTNAP2 (102038335): contactin associated protein-like 2 [K07380]
  KCNA1 (102041238): potassium voltage-gated channel subfamily A member 1 [K04874]
  KCNA2 (102032234): potassium voltage-gated channel subfamily A member 2 [K04875]
  KCNA4 (102041356): potassium voltage-gated channel subfamily A member 4 [K04877]
  KCNA6 (102043815): potassium voltage-gated channel subfamily A member 6 [K04879]
  LYN (102032206): LYN proto-oncogene, Src family tyrosine kinase [K05854; EC 2.7.10.2]
  MPZ (102038538): myelin protein zero [K06770]
  PMP2 (102036211): myelin P2 protein [K24977]
  PMP22 (102043493): peripheral myelin protein 22 [K19289]
  MBP (102033879): myelin basic protein [K17269]
  102032501: dynein light chain 1, cytoplasmic [K10418]
  102032666: dynein light chain 1, cytoplasmic-like [K10418]
  DYNLL2 (102034740): dynein light chain LC8-type 2 [K10418]
  NTN1 (102042153): netrin 1 [K06843]
  NTN3 (102045249): netrin 3 [K06843]
  PTK2 (102043366): protein tyrosine kinase 2 [K05725; EC 2.7.10.2]
  SRC (102044186): SRC proto-oncogene, non-receptor tyrosine kinase [K05704; EC 2.7.10.2]
  RHOA (102034459): ras homolog family member A [K04513]
  PAK1 (102033628): p21 (RAC1) activated kinase 1 [K04409; EC 2.7.11.1]
  CDC42 (102036055): cell division cycle 42 [K04393]
  RAC1 (102035279): ras-related C3 botulinum toxin substrate 1 (rho family, small GTP binding protein Rac1) [K04392]
  PLCG1 (102032882): phospholipase C gamma 1 [K01116; EC 3.1.4.11]
  102038983: 1-phosphatidylinositol 4,5-bisphosphate phosphodiesterase gamma-1-like [K01116; EC 3.1.4.11]
  PLCG2 (102039725): phospholipase C gamma 2 [K05859; EC 3.1.4.11]
  UNC5D (102036113): unc-5 netrin receptor D [K07521]
  UNC5B (102040410): unc-5 netrin receptor B [K07521]
  UNC5A (102040826): unc-5 netrin receptor A [K07521]
  UNC5C (102045279): unc-5 netrin receptor C [K07521]
  PTPN11 (102033785): protein tyrosine phosphatase, non-receptor type 11 [K07293; EC 3.1.3.48]
  SLIT1 (102040361): slit guidance ligand 1 [K06838]
  SLIT2 (102034605): slit guidance ligand 2 [K06839]
  ROBO1 (102032855): roundabout guidance receptor 1 [K06753]
  ROBO2 (102032686): roundabout guidance receptor 2 [K06754]
  ROBO3 (102037686): roundabout guidance receptor 3 [K06755]
  SRGAP3 (102035583): SLIT-ROBO Rho GTPase activating protein 3 [K07526]
  SRGAP2 (102043758): SLIT-ROBO Rho GTPase activating protein 2 [K07526]
  SRGAP1 (102045013): SLIT-ROBO Rho GTPase activating protein 1 [K07526]
  ABL1 (102042232): ABL proto-oncogene 1, non-receptor tyrosine kinase [K06619; EC 2.7.10.2]
  AKT1 (102036745): AKT serine/threonine kinase 1 [K04456; EC 2.7.11.1]
  AKT3 (102036791): AKT serine/threonine kinase 3 [K04456; EC 2.7.11.1]
  GSK3B (102034944): glycogen synthase kinase 3 beta [K03083; EC 2.7.11.26]
  CTNNB1 (102043187): catenin beta 1 [K02105]
  CDH2 (102040596): cadherin 2 [K06736]
  CABLES1 (102041157): Cdk5 and Abl enzyme substrate 1 [K28621]
  CABLES2 (102043573): Cdk5 and Abl enzyme substrate 2 [K28621]
  WASL (102042679): Wiskott-Aldrich syndrome like [K23612]
  PAK2 (102034742): p21 (RAC1) activated kinase 2 [K04410; EC 2.7.11.1]
  102033882: serine/threonine-protein kinase PAK 1-like [K05733; EC 2.7.11.1]
  PAK3 (102042620): p21 (RAC1) activated kinase 3 [K05733; EC 2.7.11.1]
  PAK5 (102045516): p21 (RAC1) activated kinase 5 [K05736; EC 2.7.11.1]
  PAK6 (102033561): p21 (RAC1) activated kinase 6 [K05735; EC 2.7.11.1]
  MYH11 (102037536): myosin heavy chain 11 [K10352]
  MYH10 (102040737): myosin heavy chain 10 [K10352]
  MYH9 (102044062): myosin heavy chain 9 [K10352]
  MYL9 (102045323): myosin light chain 9 [K12755]
  MYL12B (102038378): myosin regulatory light chain 2, smooth muscle minor isoform [K12757]
  SLIT3 (102045148): slit guidance ligand 3 [K06850]
  ROBO4 (102037510): roundabout guidance receptor 4 [K06784]
  BAIAP2 (102036334): BAI1 associated protein 2 [K05627]
  PXN (102044963): paxillin [K05760]
  GIT1 (102040220): GIT ArfGAP 1 [K05737]
  ARF6 (102032369): ADP ribosylation factor 6 [K07941]
  102034084: kin of IRRE-like protein 1 [K25874]
  KIRREL3 (102039557): kin of IRRE like 3 (Drosophila) [K25874]
  CD2AP (102033316): CD2 associated protein [K13738]
  NPHS2 (102041362): NPHS2, podocin [K18268]
  TRPC6 (102032318): transient receptor potential cation channel subfamily C member 6 [K04969]
  TJP1 (102044956): tight junction protein 1 [K05701]
  MAGI1 (102036583): membrane associated guanylate kinase, WW and PDZ domain containing 1 [K05631]
  MAGI2 (102033162): membrane associated guanylate kinase, WW and PDZ domain containing 2 [K05629]
  NCK2 (102038661): NCK adaptor protein 2 [K19862]
  ACTR2 (102033338): ARP2 actin related protein 2 homolog [K17260]
  ACTR3 (102042606): ARP3 actin related protein 3 homolog [K18584]
  ACTR3B (102043245): ARP3 actin related protein 3 homolog B [K18584]
  ARPC1A (102040769): actin related protein 2/3 complex subunit 1A [K05757]
  ARPC1B (102043621): actin related protein 2/3 complex subunit 1B [K05757]
  ARPC2 (102035099): actin related protein 2/3 complex subunit 2 [K05758]
  ARPC3 (102044025): actin related protein 2/3 complex subunit 3 [K05756]
  ARPC5 (102038793): actin related protein 2/3 complex subunit 5 [K05754]
  PARD3 (102040324): par-3 family cell polarity regulator [K04237]
  PARD6B (102031389): par-6 family cell polarity regulator beta [K06093]
  PARD6A (102033051): par-6 family cell polarity regulator alpha [K06093]
  PARD6G (102039234): partitioning defective 6 homolog gamma-like [K06093]
  PRKCI (102043618): protein kinase C iota [K06069; EC 2.7.11.13]
  CASK (102045417): calcium/calmodulin dependent serine protein kinase [K06103; EC 2.7.11.1]
  FGA (102044837): fibrinogen alpha chain [K03903]
  FGB (102045003): fibrinogen beta chain [K03904]
  FGG (102044670): fibrinogen gamma chain [K03905]
  ITGB2 (102035991): integrin subunit beta 2 [K06464]
  102034653: hepatic lectin-like [K06563]
  PRKCA (102043485): protein kinase C alpha [K02677; EC 2.7.11.13]
  PRKCB (102041922): protein kinase C beta [K19662; EC 2.7.11.13]
  102040754: protein kinase C gamma type-like [K19663; EC 2.7.11.13]
  MAPK11 (102038787): mitogen-activated protein kinase 11 [K04441; EC 2.7.11.24]
  MAPK13 (102042160): mitogen-activated protein kinase 13 [K04441; EC 2.7.11.24]
  MAPK12 (102043521): mitogen-activated protein kinase 12 [K04441; EC 2.7.11.24]
  MAPK14 (102044158): mitogen-activated protein kinase 14 [K04441; EC 2.7.11.24]
  MAPK8 (102036009): mitogen-activated protein kinase 8 [K04440; EC 2.7.11.24]
  MAPK9 (102043222): mitogen-activated protein kinase 9 [K04440; EC 2.7.11.24]
  MAPK10 (102043776): mitogen-activated protein kinase 10 [K04440; EC 2.7.11.24]
  MAPK1 (102043401): mitogen-activated protein kinase 1 [K04371; EC 2.7.11.24]
  BCAR1 (102041223): BCAR1, Cas family scaffolding protein [K05726]
  MYLK4 (102037734): myosin light chain kinase family member 4 [K00907; EC 2.7.11.18]
  MYLK2 (102037824): myosin light chain kinase 2 [K00907; EC 2.7.11.18]
  MYLK3 (102038683): myosin light chain kinase 3 [K00907; EC 2.7.11.18]
  MYLK (102044716): myosin light chain kinase [K00907; EC 2.7.11.18]
  RDX (102042609): radixin [K05762]
  MSN (102034534): moesin [K05763]
  102033981: alpha-actinin-4-like [K05699]
  ACTN1 (102042336): actinin alpha 1 [K05699]
  102034256: SLAM family member 7-like [K06511]
  CD2 (102040268): T-cell surface antigen CD2 [K06449]
  SH2D1A (102040200): SH2 domain containing 1A [K07990]
  LCK (102044922): LCK proto-oncogene, Src family tyrosine kinase [K05856; EC 2.7.10.2]
  PRKCQ (102035650): protein kinase C theta [K18052; EC 2.7.11.13]
  INPP5D (102043433): inositol polyphosphate-5-phosphatase D [K03084; EC 3.1.3.86]
  DOK1 (102040980): docking protein 1 [K14752]
  RASA1 (102035204): RAS p21 protein activator 1 [K04352]
  102040076: ras GTPase-activating protein 1 [K04352]
  SH2D1B (102045419): SH2 domain containing 1B [K07989]
  PTPN6 (102042677): protein tyrosine phosphatase, non-receptor type 6 [K05697; EC 3.1.3.48]
  CSK (102035115): c-src tyrosine kinase [K05728; EC 2.7.10.4]
  CD80 (102041110): CD80 molecule [K05412]
  CD86 (102039756): CD86 molecule [K05413]
  CD28 (102040186): CD28 molecule [K06470]
  PIK3CB (102040845): phosphatidylinositol-4,5-bisphosphate 3-kinase catalytic subunit beta [K00922; EC 2.7.1.153]
  PIK3CD (102040853): phosphatidylinositol-4,5-bisphosphate 3-kinase catalytic subunit delta [K00922; EC 2.7.1.153]
  PIK3CA (102042284): phosphatidylinositol-4,5-bisphosphate 3-kinase catalytic subunit alpha [K00922; EC 2.7.1.153]
  PIK3R1 (102032353): phosphoinositide-3-kinase regulatory subunit 1 [K02649]
  PIK3R2 (102035891): phosphoinositide-3-kinase regulatory subunit 2 [K02649]
  PIK3R3 (102039817): phosphoinositide-3-kinase regulatory subunit 3 [K02649]
  GRB2 (102038068): growth factor receptor bound protein 2 [K04364]
  PDPK1 (102032960): 3-phosphoinositide dependent protein kinase 1 [K06276; EC 2.7.11.1]
  F11R (102031755): junctional adhesion molecule A [K06089]
  JAM2 (102038919): junctional adhesion molecule 2 [K06735]
  JAM3 (102040403): junctional adhesion molecule 3 [K06785]
  ITGB3 (102043377): integrin subunit beta 3 [K06493]
  ITGA4 (102045380): integrin subunit alpha 4 [K06483]
  ITGB1 (102039987): integrin subunit beta 1 [K05719]
  CXADR (102042704): coxsackie virus and adenovirus receptor [K06788]
  AFDN (102044501): afadin, adherens junction formation factor [K05702]
  RAPGEF2 (102042003): Rap guanine nucleotide exchange factor 2 [K08018]
  RAPGEF6 (102036412): Rap guanine nucleotide exchange factor 6 [K08020]
  RAP1A (102036447): RAP1A, member of RAS oncogene family [K04353]
  RAP1B (102042554): RAP1B, member of RAS oncogene family [K07836]
  TJP2 (102042064): tight junction protein 2 [K06098]
  IGSF5 (102039903): immunoglobulin superfamily member 5 [K06786]
  106631969: junctional adhesion molecule-like [K28137]
  MPDZ (102034449): multiple PDZ domain crumbs cell polarity complex component [K06095]
  ESAM (102038022): endothelial cell-selective adhesion molecule [K06787]
  CLMP (102044825): CXADR like membrane protein [K06789]
  PTPRF (102034572): protein tyrosine phosphatase, receptor type F [K05695; EC 3.1.3.48]
  PTPRD (102039192): protein tyrosine phosphatase, receptor type D [K06777; EC 3.1.3.48]
  PTPRS (102032245): protein tyrosine phosphatase, receptor type S [K06778; EC 3.1.3.48]
  LRFN5 (102035325): leucine rich repeat and fibronectin type III domain containing 5 [K16358]
  LRRC4C (102040998): leucine rich repeat containing 4C [K07523]
  NTRK3 (102035445): neurotrophic receptor tyrosine kinase 3 [K05101; EC 2.7.10.1]
  LRRTM4 (102035306): leucine rich repeat transmembrane neuronal 4 [K28622]
  SLITRK1 (102042790): SLIT and NTRK like family member 1 [K25832]
  SLITRK2 (102045455): SLIT and NTRK like family member 2 [K25833]
  SLITRK3 (102044784): SLIT and NTRK like family member 3 [K25834]
  SLITRK4 (102045624): SLIT and NTRK like family member 4 [K25835]
  SLITRK5 (102036264): SLIT and NTRK like family member 5 [K25836]
  SLITRK6 (102036099): SLIT and NTRK like family member 6 [K25837]
  102032749: interleukin-1 receptor accessory protein-like 1 [K05170]
  IL1RAPL2 (102037258): interleukin 1 receptor accessory protein like 2 [K05170]
  IL1RAP (102034831): interleukin 1 receptor accessory protein [K04723]
  NLGN1 (102037362): neuroligin 1 [K07378]
  NLGN4X (102041751): neuroligin 4, X-linked [K07378]
  NLGN3 (102044224): neuroligin 3 [K07378]
  PPFIA1 (102033012): PTPRF interacting protein alpha 1 [K26226]
  PPFIA4 (102034750): PTPRF interacting protein alpha 4 [K26226]
  PPFIA2 (102036796): PTPRF interacting protein alpha 2 [K26226]
  ERC1 (102042347): ELKS/RAB6-interacting/CAST family member 1 [K16072]
  RIMS1 (102034000): regulating synaptic membrane exocytosis 1 [K15291]
  GRIP2 (102032263): glutamate receptor interacting protein 2 [K20251]
  GRIP1 (102043392): glutamate receptor interacting protein 1 [K20251]
  CASKIN2 (102032675): CASK interacting protein 2 [K21952]
  CASKIN1 (102040222): CASK interacting protein 1 [K21952]
  TRIO (102041742): trio Rho guanine nucleotide exchange factor [K08810; EC 2.7.11.1]
  CDH1 (102040110): cadherin-1 [K05689]
  MTSS1 (102032830): MTSS1, I-BAR domain containing [K20128]
  MTSS2 (102042737): MTSS1L, I-BAR domain containing [K20128]
  NECTIN1 (102037014): nectin cell adhesion molecule 1 [K06081]
  NECTIN3 (102043784): nectin cell adhesion molecule 3 [K06592]
  CD96 (102043947): CD96 molecule [K06517]
  CD226 (102032554): CD226 molecule [K06567]
  LMO7 (102032998): LIM domain 7 [K06084]
  SSX2IP (102041219): SSX family member 2 interacting protein [K06085]
  SORBS1 (102042220): sorbin and SH3 domain containing 1 [K06086]
  VCL (102037591): vinculin [K05700]
  IQGAP1 (102042572): IQ motif containing GTPase activating protein 1 [K16848]
  CADM3 (102042833): cell adhesion molecule 3 [K06780]
  CADM1 (102035412): cell adhesion molecule 1 [K06781]
  CADM2 (102037665): cell adhesion molecule 2 [K06782]
  CRTAM (102031517): cytotoxic and regulatory T-cell molecule [K16361]
  MPP3 (102033695): membrane palmitoylated protein 3 [K24049]
  PALS2 (102034003): membrane palmitoylated protein 6 [K28619]
  FOXO1 (102039410): forkhead box O1 [K07201]
  LCP2 (102044355): lymphocyte cytosolic protein 2 [K07361]
  VAV2 (102042626): vav guanine nucleotide exchange factor 2 [K05730]
  MAP2K1 (102031727): mitogen-activated protein kinase kinase 1 [K04368; EC 2.7.12.2]
  MAP2K2 (102041148): mitogen-activated protein kinase kinase 2 [K04369; EC 2.7.12.2]
  TRAF6 (102040197): TNF receptor associated factor 6 [K03175; EC 2.3.2.27]
